Biotin biosynthesis in Flavobacterium reichenbachii

Class: Cofactor biosynthesis. Proteins placed by automatic annotation (unreviewed entries).

Sub-pathway: 7,8-diaminononanoate from 8-amino-7-oxononanoate (SAM route)
Step 1 of 1: adenosylmethionine--8-amino-7-oxononanoate transaminase (EC 2.6.1.62). Genes: bioA (IW19_19765, A0A085ZT40)
  (8S)-8-amino-7-oxononanoate + S-adenosyl-L-methionine = S-adenosyl-4-methylsulfanyl-2-oxobutanoate + (7R,8S)-7,8-diammoniononanoate [RHEA:16861]

Sub-pathway: biotin from 7,8-diaminononanoate
Step 1 of 2: dethiobiotin synthase (EC 6.3.3.3). Genes: bioD (IW19_19760, A0A085ZT39)
  (7R,8S)-7,8-diammoniononanoate + CO2 + ATP = (4R,5S)-dethiobiotin + ADP + phosphate + 3 H(+) [RHEA:15805]
  (7R,8S)-8-amino-7-(carboxyamino)nonanoate + ATP = (4R,5S)-dethiobiotin + ADP + phosphate + H(+) [RHEA:63684]
Step 2 of 2: biotin synthase (EC 2.8.1.6). Genes: bioB (IW19_03820, A0A085ZJU7)
  (4R,5S)-dethiobiotin + (sulfur carrier)-SH + 2 reduced [2Fe-2S]-[ferredoxin] + 2 S-adenosyl-L-methionine = (sulfur carrier)-H + biotin + 2 5'-deoxyadenosine + 2 L-methionine + 2 oxidized [2Fe-2S]-[ferredoxin] [RHEA:22060]
